# Nicotinate and nicotinamide metabolism - Spodoptera litura (tobacco cutworm)
KEGG pathway sliu00760
Organism: Spodoptera litura (tobacco cutworm) (Eukaryotes > Animals > Insects > Lepidoptera)
Genes are placed on KEGG's reference pathway by orthology. The organism may not use every step.
Class: Metabolism > Metabolism of cofactors and vitamins

[Reactions]
  Nicotinate D-ribonucleotide <=> Deamino-NAD+. ATP + Nicotinate D-ribonucleotide <=> Diphosphate + Deamino-NAD+ (R03005, EC 2.7.7.1, 2.7.7.18). Catalysed by nicotinamide mononucleotide adenylyltransferase: Nmnat (111357095).
  Deamino-NAD+ => NAD+. ATP + Deamino-NAD+ + L-Glutamine + H2O <=> AMP + Diphosphate + NAD+ + L-Glutamate (R00257, EC 6.3.5.1). Catalysed by NAD+ synthase (glutamine-hydrolysing): Nadsyn (111358453).
  Nicotinate D-ribonucleotide <=> Nicotinate. Nicotinate D-ribonucleotide + Diphosphate + ADP + Orthophosphate <=> Nicotinate + 5-Phospho-alpha-D-ribose 1-diphosphate + ATP + H2O + H+ (R01724, EC 6.3.4.21). Catalysed by nicotinate phosphoribosyltransferase: Naprt (111353010).
  Nicotinate D-ribonucleotide => Nicotinate D-ribonucleoside. Nicotinate D-ribonucleotide + H2O <=> Nicotinate D-ribonucleoside + Orthophosphate (R03346, EC 3.1.3.5). Catalysed by 5'-nucleotidase: LOC111351020 (111351020), Nt5b (111363063).
  Nicotinate D-ribonucleoside <=> Nicotinate. Nicotinate D-ribonucleoside + Orthophosphate <=> Nicotinate + alpha-D-Ribose 1-phosphate + H+ (R02295, EC 2.4.2.1). Catalysed by purine-nucleoside phosphorylase: 111358893.
  Nicotinate D-ribonucleoside => Nicotinate D-ribonucleotide. Nicotinate D-ribonucleotide + ADP <=> Nicotinate D-ribonucleoside + ATP (R03347, EC 2.7.1.173). Catalysed by nicotinamide/nicotinate riboside kinase: 111364822.
  NAD+ => Nicotinamide. NAD+ + H2O <=> Nicotinamide + ADP-ribose (R00102, EC 3.2.2.6). Catalysed by NAD(+) hydrolase SARM1: Sarm (111352099).
  Nicotinamide D-ribonucleotide <=> NAD+. ATP + Nicotinamide D-ribonucleotide <=> Diphosphate + NAD+ (R00137, EC 2.7.7.1, 2.7.7.18). Catalysed by nicotinamide mononucleotide adenylyltransferase: Nmnat.
  NAD+ => NADP+. ATP + NAD+ <=> ADP + NADP+ (R00104, EC 2.7.1.23). Catalysed by NAD+ kinase: Nadk2 (111349883), 111362725.
  NAD+ => Nicotinamide. NAD+ + Histone N6-acetyl-L-lysine + H2O <=> Nicotinamide + Histone-L-lysine + O-Acetyl-ADP-ribose + H+ (R10633, EC 2.3.1.286). Catalysed by NAD-dependent protein deacetylase sirtuin 2: Sirt2 (111350620); NAD-dependent protein deacetylase/lipoamidase sirtuin 4: Sirt4 (111359919); NAD-dependent protein deacetylase sirtuin 5: 111355634, 111355635, 111355791; NAD-dependent protein deacetylase sirtuin 6: Sirt6 (111355131); NAD-dependent protein deacetylase sirtuin 7: Sirt7 (111362573).
  NAD+ => Nicotinamide. NAD+ + Protein N6-acetyl-L-lysine + H2O <=> Nicotinamide + Protein lysine + O-Acetyl-ADP-ribose + H+ (R10634, EC 2.3.1.286). Catalysed by NAD-dependent protein deacetylase sirtuin 2: Sirt2; NAD-dependent protein deacetylase/lipoamidase sirtuin 4: Sirt4; NAD-dependent protein deacetylase sirtuin 5: 111355634, 111355635, 111355791; NAD-dependent protein deacetylase sirtuin 6: Sirt6; NAD-dependent protein deacetylase sirtuin 7: Sirt7.
  NAD+ <=> NADP+. NADPH + NAD+ + H+ <=> NADP+ + NADH + H+ (R13176, EC 7.1.1.1). Catalysed by proton-translocating NAD(P)+ transhydrogenase: LOC111351957 (111351957).
  Nicotinamide D-ribonucleotide => Nicotinamide-beta-riboside. Nicotinamide D-ribonucleotide + H2O <=> Nicotinamide-beta-riboside + Orthophosphate (R02323, EC 3.1.3.5). Catalysed by 5'-nucleotidase: LOC111351020, Nt5b.
  Nicotinamide-beta-riboside <=> Nicotinamide. Nicotinamide-beta-riboside + Orthophosphate <=> Nicotinamide + alpha-D-Ribose 1-phosphate (R02294, EC 2.4.2.1). Catalysed by purine-nucleoside phosphorylase: 111358893.
  Nicotinamide-beta-riboside => Nicotinamide D-ribonucleotide. ATP + Nicotinamide-beta-riboside <=> ADP + Nicotinamide D-ribonucleotide (R02324, EC 2.7.1.22). Catalysed by nicotinamide/nicotinate riboside kinase: 111364822.
